# INVS
Organism: Homo sapiens

Predicted complexes listed under this subunit:
AFAP1, EXT2, INVS [hu.MAP2]
EXT2, INVS [hu.MAP2, hu.MAP3]